Postaxial Polydactyly, Type A9
Mus musculus, Rat Genome Database disease ontology annotations

A disease characterized by one or more posterior or postaxial digits. (OMIM)

Identifier: DOID:9002200
Synonyms: PAPA9
Parent terms: is a Postaxial Polydactyly
Evidence codes: ISO sequence orthology

Genes annotated directly (1):
- Cibar1 (CBY1 interacting BAR domain containing 1): ISO from OMIM; ISO from ClinVar PMID:25741868
